N-Glycan biosynthesis - Pyricularia oryzae
KEGG pathway mgr00510
Organism: Pyricularia oryzae (Eukaryotes > Fungi > Ascomycetes > Sordariomycetes)
The steps and any description are KEGG's general ones. This genome's genes are matched to them by orthology.
Class: Metabolism > Glycan biosynthesis and metabolism

N-glycans or asparagine-linked glycans are major constituents of glycoproteins in eukaryotes. N-glycans are covalently attached to asparagine with the consensus sequence of Asn-X-Ser/Thr by an N-glycosidic bond, GlcNAc b1- Asn. Biosynthesis of N-glycans begins on the cytoplasmic face of the ER membrane with the transferase reaction of UDP-GlcNAc and the lipid-like precursor P-Dol (dolichol phosphate) to generate GlcNAc a1- PP-Dol. After sequential addition of monosaccharides by ALG glycosyltransferases, the N-glycan precursor is attached by the OST (oligosaccharyltransferase) complex to the polypeptide chain that is being synthesized and translocated through the ER membrane. The protein-bound N-glycan precursor is subsequently trimmed, extended, and modified in the ER and Golgi by a complex series of reactions catalyzed by membrane-bound glycosidases and glycosyltransferases. N-glycans thus synthesized are classified into three types: high-mannose type, complex type, and hybrid type. Defects in N-glycan biosynthesis lead to a variety of human diseases known as congenital disorders of glycosylation.

N-glycan precursor biosynthesis (module M00055, complete in this genome):
(1) Dolichyl phosphate => N-Acetyl-D-glucosaminyldiphosphodolichol. UDP-N-acetyl-alpha-D-glucosamine + Dolichyl phosphate <=> UMP + N-Acetyl-D-glucosaminyldiphosphodolichol (R05969, EC 2.7.8.15). Catalysed by UDP-N-acetylglucosamine--dolichyl-phosphate N-acetylglucosaminephosphotransferase: MGG_01559.
(2) N-Acetyl-D-glucosaminyldiphosphodolichol => N,N'-Chitobiosyldiphosphodolichol. UDP-N-acetyl-D-glucosamine + N-Acetyl-D-glucosaminyldiphosphodolichol <=> UDP + N,N'-Chitobiosyldiphosphodolichol (R05970, EC 2.4.1.141). Catalysed by beta-1,4-N-acetylglucosaminyltransferase: MGG_07272; beta-1,4-N-acetylglucosaminyltransferase: MGG_17724.
(3) N,N'-Chitobiosyldiphosphodolichol => (GlcNAc)2 (Man)1 (PP-Dol)1. GDP-D-mannose + N,N'-Chitobiosyldiphosphodolichol <=> GDP + G00003 (R05972, EC 2.4.1.142). Catalysed by beta-1,4-mannosyltransferase: MGG_10494.
(4) (GlcNAc)2 (Man)1 (PP-Dol)1 => (GlcNAc)2 (Man)2 (PP-Dol)1. GDP-D-mannose + G00003 <=> GDP + G00004 (R05973, EC 2.4.1.132). Catalysed by alpha-1,3/alpha-1,6-mannosyltransferase: MGG_02384.
(5) (GlcNAc)2 (Man)2 (PP-Dol)1 => (GlcNAc)2 (Man)3 (PP-Dol)1. GDP-D-mannose + G00004 <=> GDP + G00005 (R06238, EC 2.4.1.257). Catalysed by alpha-1,3/alpha-1,6-mannosyltransferase: MGG_02384.
(6) (GlcNAc)2 (Man)3 (PP-Dol)1 => (GlcNAc)2 (Man)4 (PP-Dol)1. G00005 + GDP-D-mannose <=> G10526 + GDP (R06127, EC 2.4.1.131). Catalysed by alpha-1,2-mannosyltransferase: MGG_03883.
(7) (GlcNAc)2 (Man)4 (PP-Dol)1 => (GlcNAc)2 (Man)5 (PP-Dol)1. G10526 + GDP-D-mannose <=> G00006 + GDP (R06128, EC 2.4.1.131). Catalysed by alpha-1,2-mannosyltransferase: MGG_03883.
(8) (GlcNAc)2 (Man)5 (PP-Dol)1 => (GlcNAc)2 (Man)6 (PP-Dol)1. Dolichyl phosphate D-mannose + G00006 <=> Dolichyl phosphate + G10595 (R06258, EC 2.4.1.258). Catalysed by alpha-1,3-mannosyltransferase: MGG_08010.
(9) (GlcNAc)2 (Man)6 (PP-Dol)1 => (GlcNAc)2 (Man)7 (PP-Dol)1. Dolichyl phosphate D-mannose + G10595 <=> Dolichyl phosphate + G10596 (R06259, EC 2.4.1.259). Catalysed by alpha-1,2-mannosyltransferase: MGG_14835.
(10) (GlcNAc)2 (Man)7 (PP-Dol)1 => (GlcNAc)2 (Man)8 (PP-Dol)1. Dolichyl phosphate D-mannose + G10596 <=> Dolichyl phosphate + G10597 (R06260, EC 2.4.1.260). Catalysed by alpha-1,6-mannosyltransferase: MGG_09909.
(11) (GlcNAc)2 (Man)8 (PP-Dol)1 => (GlcNAc)2 (Man)9 (PP-Dol)1. Dolichyl phosphate D-mannose + G10597 <=> Dolichyl phosphate + G00007 (R06261, EC 2.4.1.261). Catalysed by alpha-1,2-mannosyltransferase: MGG_14835.
(12) From the substrate of step 1: Dolichyl phosphate => Dolichyl beta-D-glucosyl phosphate. UDP-glucose + Dolichyl phosphate <=> UDP + Dolichyl beta-D-glucosyl phosphate (R01005, EC 2.4.1.117). Catalysed by dolichyl-phosphate beta-glucosyltransferase: MGG_06137.
(13) Dolichyl beta-D-glucosyl phosphate + (GlcNAc)2 (Man)9 (PP-Dol)1 => (Glc)1 (GlcNAc)2 (Man)9 (PP-Dol)1. Dolichyl D-glucosyl phosphate + G00007 <=> Dolichyl phosphate + G10598 (R06262, EC 2.4.1.267). Catalysed by alpha-1,3-glucosyltransferase: MGG_09310.
(14) (Glc)1 (GlcNAc)2 (Man)9 (PP-Dol)1 => (Glc)2 (GlcNAc)2 (Man)9 (PP-Dol)1. Dolichyl D-glucosyl phosphate + G10598 <=> Dolichyl phosphate + G10599 (R06263, EC 2.4.1.265). Catalysed by alpha-1,3-glucosyltransferase: MGG_05686.
(15) (Glc)2 (GlcNAc)2 (Man)9 (PP-Dol)1 => (Glc)3 (GlcNAc)2 (Man)9 (PP-Dol)1. Dolichyl D-glucosyl phosphate + G10599 <=> Dolichyl phosphate + G00008 (R06264, EC 2.4.1.256). Catalysed by alpha-1,2-glucosyltransferase: MGG_03990.

N-glycan precursor trimming (module M00073, complete in this genome):
(1) (Glc)3 (GlcNAc)2 (Man)9 (Asn)1 => (Glc)2 (GlcNAc)2 (Man)9 (Asn)1. H2O + G00009 <=> beta-D-Glucose + G00171 (R05979, EC 3.2.1.106). Catalysed by mannosyl-oligosaccharide glucosidase: MGG_04045, MGG_09721.
(2) (Glc)2 (GlcNAc)2 (Man)9 (Asn)1 => (Glc)1 (GlcNAc)2 (Man)9 (Asn)1. H2O + G00171 <=> D-Glucose + G00010 (R05980, EC 3.2.1.207). Catalysed by mannosyl-oligosaccharide alpha-1,3-glucosidase: MGG_08623.
(3) (Glc)1 (GlcNAc)2 (Man)9 (Asn)1 => (GlcNAc)2 (Man)9 (Asn)1. H2O + G00010 <=> D-Glucose + G00011 (R05981, EC 3.2.1.207). Catalysed by mannosyl-oligosaccharide alpha-1,3-glucosidase: MGG_08623.
(4) (GlcNAc)2 (Man)9 (Asn)1 => (GlcNAc)2 (Man)8 (Asn)1. H2O + G00011 <=> D-Mannose + G10694 (R06722, EC 3.2.1.209). Catalysed by endoplasmic reticulum Man9GlcNAc2 1,2-alpha-mannosidase: MGG_11408.
(5) (GlcNAc)2 (Man)8 (Asn)1 => (GlcNAc)2 (Man)5 (Asn)1. G10694 + 3 H2O <=> G00012 + 3 D-Mannose (R12479, EC 3.2.1.113). Catalysed by mannosyl-oligosaccharide alpha-1,2-mannosidase: MGG_00084, MGG_11475, MGG_07666, MGG_00994, MGG_11599, MGG_15668, MGG_16202.

Further reactions:
(GlcNAc)4 (Man)3 (Asn)1 => (GlcNAc)5 (Man)3 (Asn)1. UDP-N-acetyl-D-glucosamine + G00015 <=> UDP + G00019 (R05986, EC 2.4.1.144). Catalysed by beta-1,4-mannosyl-glycoprotein beta-1,4-N-acetylglucosaminyltransferase: MGG_04516.
(Glc)3 (GlcNAc)2 (Man)9 (PP-Dol)1 + Protein asparagine => Dolichyl diphosphate + (Glc)3 (GlcNAc)2 (Man)9 (Asn)1. Protein asparagine + G00008 <=> Dolichyl diphosphate + G00009 (R05976, EC 2.4.99.18). Catalysed by dolichyl-diphosphooligosaccharide---protein glycosyltransferase subunit 4: MGG_06667; dolichyl-diphosphooligosaccharide---protein glycosyltransferase: MGG_04773; dolichyl-diphosphooligosaccharide---protein glycosyltransferase subunit 1 (ribophorin I): MGG_09287; dolichyl-diphosphooligosaccharide---protein glycosyltransferase subunit 2 (ribophorin II): MGG_03687; dolichyl-diphosphooligosaccharide---protein glycosyltransferase subunit DAD1/OST2: MGG_05758; dolichyl-diphosphooligosaccharide---protein glycosyltransferase subunit 3/6: MGG_04500; dolichyl-diphosphooligosaccharide---protein glycosyltransferase subunit DDOST/WBP1: MGG_02821.
GDP-mannose + Dolichyl phosphate => Dolichyl phosphate D-mannose. GDP-mannose + Dolichyl phosphate <=> GDP + Dolichyl phosphate D-mannose (R01009, EC 2.4.1.83). Catalysed by dolichol-phosphate mannosyltransferase: MGG_16862; dolichol phosphate-mannose biosynthesis regulatory protein: MGG_10179; dolichol-phosphate mannosyltransferase subunit 3: MGG_10055.
Dolichyl diphosphate => Dolichyl phosphate. Dolichyl diphosphate + H2O <=> Dolichyl phosphate + Orthophosphate (R01004, EC 3.6.1.43). Catalysed by dolichyldiphosphatase: MGG_17385.
Polyprenol => Dolichol. Dolichol + NADP+ <=> Polyprenol + NADPH + H+ (R12299, EC 1.3.1.94). Catalysed by 3-oxo-5-alpha-steroid 4-dehydrogenase 3 / polyprenol reductase: MGG_13163.
ditrans,polycis-Polyprenal => Dolichal. Dolichal + NADP+ <=> ditrans,polycis-Polyprenal + NADPH + H+ (R13444, EC 1.3.1.94). Catalysed by 3-oxo-5-alpha-steroid 4-dehydrogenase 3 / polyprenol reductase: MGG_13163.

Interactions and regulation (reference wiring, genes placed by orthology):
MGG_11408 [MAN1B] is linked to MGG_00084 [MAN1A_C] group (MGG_00084 [MAN1A_C], MGG_11475 [MAN1A_C], MGG_07666 [MAN1A_C], MGG_00994 [MAN1A_C], MGG_11599 [MAN1A_C], MGG_15668 [MAN1A_C], MGG_16202 [MAN1A_C]) (relation type not given).

Modules complete in this genome:
N-glycan precursor biosynthesis (M00055)
N-glycosylation by oligosaccharyltransferase (M00072)
N-glycan precursor trimming (M00073)
